Pathway: Biosynthesis of various plant secondary metabolites - Bacillus aquiflavi
KEGG pathway baqu00999
Organism: Bacillus aquiflavi (Prokaryotes > Bacteria > Bacilli > Bacillus)
Derived from the reference map by orthology, which does not show that the pathway is active here.
Only part of this genome's gene assignments is listed here.
Class: Metabolism > Biosynthesis of other secondary metabolites

Reactions:
  L-Methionine => S-Adenosyl-L-methionine. Orthophosphate + Diphosphate + S-Adenosyl-L-methionine <=> ATP + L-Methionine + H2O (R00177, EC 2.5.1.6). Catalysed by S-adenosylmethionine synthetase: metK (K6959_13320).
  3-Dehydroshikimate => 3,5-Dehydroshikimate. 3-Dehydroshikimate + NADP+ <=> 3,5-Dehydroshikimate + NADPH + H+ (R12885, EC 1.1.1.25). Catalysed by shikimate dehydrogenase: aroE (K6959_11400).
